Redox homeostasis > glutathione-based redox regulation > glutathione biosynthesis > glutathione synthetase (GS)
Chlamydomonas reinhardtii, MapMan bin assignment (PLAZA 5.0)

Identifier: 10.3.1.2
Parent bin: Redox homeostasis > glutathione-based redox regulation > glutathione biosynthesis

Genes assigned to this bin (1):
- CHLRE_17g708800v5 (uncharacterized protein)
